Organism: Trifolium pratense
Source: MapMan bin assignment (PLAZA 5.0)

Genes assigned to this bin (3):
- TPR.G17780
- TPR.G37452
- TPR.G38787

MapMan bin: Phytohormone action > auxin > biosynthesis > indole-3-pyruvic acid (IPyA) pathway > tryptophan aminotransferase
Identifier: 11.2.1.1.1
Parent bin: Phytohormone action > auxin > biosynthesis > indole-3-pyruvic acid (IPyA) pathway
